KBase model GCF_000015005.1: Carbon fixation in photosynthetic organisms
Organism: Mycolicibacterium smegmatis MC2 155
3 reactions and 7 genes.
The model file names no subsystems; reactions are grouped by the subsystem or pathway that their identifiers have in BiGG, VMH, KEGG or MetaCyc, so a group may be only a fragment of its pathway.

reaction | equation | compartment | EC | gene rule | PMID
Sedoheptulose 1,7-bisphosphate D-glyceraldehyde-3-phosphate-lyase | Sedoheptulose 1,7-bisphosphate ⇌ Glycerone-phosphate + D-Erythrose4-phosphate | cytosol | 4.1.2.-, 4.1.2.13 | MSMEG_0752 or MSMEG_3507 | -
D-Fructose 6-phosphate:D-glyceraldehyde-3-phosphate glycolaldehyde transferase | D-fructose-6-phosphate + Glyceraldehyde3-phosphate ⇌ D-Xylulose5-phosphate + D-Erythrose4-phosphate | cytosol | 2.2.1.1 | (MSMEG_3103 and MSMEG_4436) or MSMEG_2166 or MSMEG_2165 | -
D-fructose-6-phosphate D-erythrose-4-phosphate-lyase (adding phosphate; acetyl-phosphate-forming) | Phosphate + D-fructose-6-phosphate → H2O + Acetylphosphate + D-Erythrose4-phosphate | cytosol | 4.1.2.22 | MSMEG_3611 | -

Genes: MSMEG_0752, MSMEG_3507, MSMEG_3611, MSMEG_3103, MSMEG_4436, MSMEG_2166, MSMEG_2165